# Alanine, aspartate and glutamate metabolism - Methylacidiphilum kamchatkense
KEGG pathway mkc00250
Organism: Methylacidiphilum kamchatkense (Prokaryotes > Bacteria > Verrucomicrobiota > Methylacidiphilum)
Projected from a reference pathway through KEGG orthologs, so not all of it need apply to this organism.
Class: Metabolism > Amino acid metabolism

GABA (gamma-Aminobutyrate) shunt (module M00027, complete in this genome)
1. L-Glutamate => 4-Aminobutanoate. L-Glutamate <=> 4-Aminobutanoate + CO2 (R00261, EC 4.1.1.15). Catalysed by glutamate decarboxylase: kam1_139.
2. 4-Aminobutanoate <=> Succinate semialdehyde. 4-Aminobutanoate + 2-Oxoglutarate <=> Succinate semialdehyde + L-Glutamate (R01648, EC 2.6.1.19). Catalysed by 4-aminobutyrate aminotransferase / (S)-3-amino-2-methylpropionate transaminase / 5-aminovalerate transaminase: kam1_1025.
3. Succinate semialdehyde => Succinate. Succinate semialdehyde + NAD+ + H2O <=> Succinate + NADH + H+ (R00713, EC 1.2.1.16). Catalysed by succinate-semialdehyde dehydrogenase / glutarate-semialdehyde dehydrogenase: kam1_1757. Alternatively: Succinate semialdehyde + NADP+ + H2O <=> Succinate + NADPH + H+ (R00714, EC 1.2.1.16, 1.2.1.79). Catalysed by succinate-semialdehyde dehydrogenase / glutarate-semialdehyde dehydrogenase: kam1_1757.

Further reactions
- L-Glutamate <=> Ammonia + 2-Oxoglutarate. L-Glutamate + NAD+ + H2O <=> 2-Oxoglutarate + Ammonia + NADH + H+ (R00243, EC 1.4.1.3). Catalysed by glutamate dehydrogenase (NAD(P)+): kam1_557.
- L-Glutamate <=> Ammonia + 2-Oxoglutarate. L-Glutamate + NADP+ + H2O <=> 2-Oxoglutarate + Ammonia + NADPH + H+ (R00248, EC 1.4.1.3). Catalysed by glutamate dehydrogenase (NAD(P)+): kam1_557.
- L-Glutamate => L-Glutamine. ATP + L-Glutamate + Ammonia <=> ADP + Orthophosphate + L-Glutamine (R00253, EC 6.3.1.2). Catalysed by glutamine synthetase: glnA (kam1_1195).
- L-Glutamine => Ammonia + L-Glutamate. L-Glutamine + H2O <=> L-Glutamate + Ammonia (R00256, EC 3.5.1.2, 6.3.5.5). Catalysed by carbamoyl-phosphate synthase large subunit: kam1_386, kam1_387; carbamoyl-phosphate synthase small subunit: kam1_1607; phosphoribosylformylglycinamidine synthase subunit PurQ / glutaminase: kam1_109.
- L-Glutamine => Carbamoyl phosphate. 2 ATP + L-Glutamine + HCO3- + H2O <=> 2 ADP + Orthophosphate + L-Glutamate + Carbamoyl phosphate (R00575, EC 6.3.5.5). Catalysed by carbamoyl-phosphate synthase large subunit: kam1_386, kam1_387; carbamoyl-phosphate synthase small subunit: kam1_1607.
- L-Glutamine => D-Glucosamine 6-phosphate. L-Glutamine + D-Fructose 6-phosphate <=> L-Glutamate + D-Glucosamine 6-phosphate (R00768, EC 2.6.1.16). Catalysed by glutamine---fructose-6-phosphate transaminase (isomerizing): kam1_1961.
- L-Glutamine => 5-Phosphoribosylamine. 5-Phosphoribosylamine + Diphosphate + L-Glutamate <=> L-Glutamine + 5-Phospho-alpha-D-ribose 1-diphosphate + H2O (R01072, EC 2.4.2.14). Catalysed by amidophosphoribosyltransferase: kam1_1209.
- (S)-1-Pyrroline-5-carboxylate <=> L-Glutamate. (S)-1-Pyrroline-5-carboxylate + NAD+ + 2 H2O <=> L-Glutamate + NADH + H+ (R00707, EC 1.2.1.88). Catalysed by RHH-type transcriptional regulator, proline utilization regulon repressor / proline dehydrogenase / delta 1-pyrroline-5-carboxylate dehydrogenase: kam1_1530.
- (S)-1-Pyrroline-5-carboxylate <=> L-Glutamate. (S)-1-Pyrroline-5-carboxylate + NADP+ + 2 H2O <=> L-Glutamate + NADPH + H+ (R00708, EC 1.2.1.88). Catalysed by RHH-type transcriptional regulator, proline utilization regulon repressor / proline dehydrogenase / delta 1-pyrroline-5-carboxylate dehydrogenase: kam1_1530.
- Pyruvate => L-Alanine. L-Alanine + NAD+ + H2O <=> Pyruvate + Ammonia + NADH + H+ (R00396, EC 1.4.1.1). Catalysed by alanine dehydrogenase: kam1_1782.
- L-Alanine => Pyruvate. L-Alanine + Glyoxylate <=> Pyruvate + Glycine (R00369, EC 2.6.1.44). Catalysed by alanine-glyoxylate transaminase / serine-glyoxylate transaminase / serine-pyruvate transaminase: kam1_1344.
- L-Aspartate <=> Oxaloacetate. L-Aspartate + 2-Oxoglutarate <=> Oxaloacetate + L-Glutamate (R00355, EC 2.6.1.1). Catalysed by aspartate aminotransferase: kam1_1387.
- L-Aspartate => Oxaloacetate. L-Aspartate + H2O + Oxygen <=> Oxaloacetate + Ammonia + Hydrogen peroxide (R00357, EC 1.4.3.16). Catalysed by L-aspartate oxidase: kam1_956.
- L-Aspartate => N6-(1,2-Dicarboxyethyl)-AMP. GTP + IMP + L-Aspartate <=> GDP + Orthophosphate + N6-(1,2-Dicarboxyethyl)-AMP (R01135, EC 6.3.4.4). Catalysed by adenylosuccinate synthase: kam1_10.
- N6-(1,2-Dicarboxyethyl)-AMP => Fumarate. N6-(1,2-Dicarboxyethyl)-AMP <=> Fumarate + AMP (R01083, EC 4.3.2.2). Catalysed by adenylosuccinate lyase: kam1_111.
- L-Aspartate => N-Carbamoyl-L-aspartate. Carbamoyl phosphate + L-Aspartate <=> Orthophosphate + N-Carbamoyl-L-aspartate (R01397, EC 2.1.3.2). Catalysed by aspartate carbamoyltransferase catalytic subunit: kam1_1609.
- L-Aspartate => N-(L-Arginino)succinate. ATP + L-Citrulline + L-Aspartate <=> AMP + Diphosphate + N-(L-Arginino)succinate (R01954, EC 6.3.4.5). Catalysed by argininosuccinate synthase: kam1_1589.
- N-(L-Arginino)succinate => Fumarate. N-(L-Arginino)succinate <=> Fumarate + L-Arginine (R01086, EC 4.3.2.1). Catalysed by argininosuccinate lyase: kam1_2129.

Compounds on the reference map, across all species
Ammonia; Pyruvate; L-Glutamate; 2-Oxoglutarate; Oxaloacetate; L-Alanine; Succinate; L-Aspartate; L-Glutamine; Fumarate; L-Asparagine; Citrate; Carbamoyl phosphate; Succinate semialdehyde; 4-Aminobutanoate; D-Glucosamine 6-phosphate; D-Aspartate; N-Carbamoyl-L-aspartate; 2-Oxoglutaramate; N-Acetyl-L-aspartate; 2-Oxosuccinamate; 5-Phosphoribosylamine; N-(L-Arginino)succinate; N6-(1,2-Dicarboxyethyl)-AMP; (S)-1-Pyrroline-5-carboxylate; N-Acetylaspartylglutamate; beta-Citryl-L-glutamate; N-Acetylaspartylglutamylglutamate

Modules complete in this genome
- GABA (gamma-Aminobutyrate) shunt (M00027)

Related pathways
- Glycolysis / Gluconeogenesis; Citrate cycle (TCA cycle); Arginine biosynthesis; Purine metabolism; Pyrimidine metabolism; Glycine, serine and threonine metabolism; Monobactam biosynthesis; Lysine biosynthesis; Arginine and proline metabolism; Histidine metabolism; beta-Alanine metabolism; Cyanoamino acid metabolism; D-Amino acid metabolism; Glutathione metabolism; Amino sugar and nucleotide sugar metabolism; Pyruvate metabolism; Glyoxylate and dicarboxylate metabolism; Butanoate metabolism; C5-Branched dibasic acid metabolism; Nicotinate and nicotinamide metabolism; Pantothenate and CoA biosynthesis; Porphyrin metabolism; Nitrogen metabolism
